Coenzyme F420 biosynthesis in Steroidobacter denitrificans

Class: Cofactor biosynthesis. Proteins placed by automatic annotation (unreviewed entries).

Member: 3-phospho-D-glycerate guanylyltransferase (EC 2.7.7.106). Genes: fbiD (ACG33_10260, A0A127FAM8)
  (2R)-3-phosphoglycerate + GTP + H(+) = 3-[(R)-glyceryl]-diphospho-5'-guanosine + diphosphate [RHEA:63440]
